Glycerophospholipid metabolism in Bacillus psychrosaccharolyticus ATCC 23296
Subsystem of EMBL GEMs Bacillus psychrosaccharolyticus ATCC 23296, a genome-scale metabolic model of Bacillus psychrosaccharolyticus ATCC 23296. It holds 96 reactions and 12 genes.
The model file names no subsystems; reactions are grouped by the subsystem or pathway that their identifiers have in BiGG, VMH, KEGG or MetaCyc, so a group may be only a fragment of its pathway.

1. 2-acyl-glycerophospho-ethanolamine acyltransferase (n-C14:0) (2AGPEAT140)
   2-Acyl-sn-glycero-3-phosphoethanolamine (n-C14:0) + ATP + Tetradecanoate (n-C14:0) → AMP + Phosphatidylethanolamine (ditetradecanoyl, n-C14:0) + Diphosphate  (cytosol)

2. 2-acyl-glycerophospho-ethanolamine acyltransferase (n-C16:1) (2AGPEAT161)
   2-Acyl-sn-glycero-3-phosphoethanolamine (n-C16:1) + ATP + Hexadecenoate (n-C16:1) → AMP + Phosphatidylethanolamine (dihexadec-9enoyl, n-C16:1) + Diphosphate  (cytosol)

3. Acyl-(acyl carrier protein):phosphate acyltransferase (C12:0) (ACPPAT120)
   Dodecanoyl-ACP (n-C12:0ACP) + H+ + Phosphate → Acyl carrier protein + Dodecanoly-phosphate (n-C12:0)  (cytosol)
   Genes: WP_040374130.1

4. Acyl-phosphate:glycerol-3-phosphate acyltransferase (C12:0) (APG3PAT120)
   Dodecanoly-phosphate (n-C12:0) + Glycerol 3-phosphate → 1-dodecanoyl-sn-glycerol 3-phosphate + H+ + Phosphate  (cytosol)
   Genes: WP_051387401.1

5. 1-tetradecanoyl-sn-glycerol 3-phosphate O-acyltransferase (n-C12:0) (AGPAT120), EC 2.3.1.51
   1-dodecanoyl-sn-glycerol 3-phosphate + Dodecanoyl-ACP (n-C12:0ACP) → Acyl carrier protein + 1,2-didodecanoyl-sn-glycerol 3-phosphate  (cytosol)
   Genes: WP_081704924.1

6. CDP-diacylglycerol synthetase (n-C12:0) (DASYN120), EC 2.7.7.41
   CTP + H+ + 1,2-didodecanoyl-sn-glycerol 3-phosphate → CDP-1,2-didodecanoylglycerol + Diphosphate  (cytosol)
   Genes: WP_040376506.1

7. Phosphatidylglycerol synthase (n-C12:0) (PGSA120), EC 2.7.8.5
   CDP-1,2-didodecanoylglycerol + Glycerol 3-phosphate → CMP + H+ + Phosphatidylglycerophosphate (didodecanoyl, n-C12:0)  (cytosol)

8. Phosphatidylglycerol phosphate phosphatase (n-C14:0) (PGPP120), EC 3.1.3.27
   H2O + Phosphatidylglycerophosphate (didodecanoyl, n-C12:0) → Phosphatidylglycerol (didodecanoyl, n-C12:0) + Phosphate  (cytosol)

9. Phosphatidylserine syntase (n-C12:0) (PSSA120), EC 2.7.8.8
   CDP-1,2-didodecanoylglycerol + L-Serine → CMP + H+ + Phosphatidylserine (didodecanoyl, n-C12:0)  (cytosol)
   Genes: WP_040374818.1

10. Phosphatidylserine decarboxylase (n-C12:0) (PSD120), EC 4.1.1.65
   H+ + Phosphatidylserine (didodecanoyl, n-C12:0) → CO2 + Phosphatidylethanolamine (didodecanoyl, n-C12:0)  (cytosol)

11. Acyl-(acyl carrier protein):phosphate acyltransferase (C14:0) (ACPPAT140)
   H+ + Myristoyl-ACP (n-C14:0ACP) + Phosphate → Acyl carrier protein + Tetradecanoyl-phosphate (n-C14:0)  (cytosol)
   Genes: WP_040374130.1

12. Acyl-phosphate:glycerol-3-phosphate acyltransferase (C14:0) (APG3PAT140)
   Glycerol 3-phosphate + Tetradecanoyl-phosphate (n-C14:0) → 1-tetradecanoyl-sn-glycerol 3-phosphate + H+ + Phosphate  (cytosol)
   Genes: WP_051387401.1

13. 1-tetradecanoyl-sn-glycerol 3-phosphate O-acyltransferase (n-C14:0) (AGPAT140), EC 2.3.1.51
   1-tetradecanoyl-sn-glycerol 3-phosphate + Myristoyl-ACP (n-C14:0ACP) → Acyl carrier protein + 1,2-ditetradecanoyl-sn-glycerol 3-phosphate  (cytosol)

14. CDP-diacylglycerol synthetase (n-C14:0) (DASYN140), EC 2.7.7.41
   CTP + H+ + 1,2-ditetradecanoyl-sn-glycerol 3-phosphate → CDP-1,2-ditetradecanoylglycerol + Diphosphate  (cytosol)
   Genes: WP_040376506.1

15. Phosphatidylglycerol synthase (n-C14:0) (PGSA140)
   CDP-1,2-ditetradecanoylglycerol + Glycerol 3-phosphate → CMP + H+ + Phosphatidylglycerophosphate (ditetradecanoyl, n-C14:0)  (cytosol)

16. Phosphatidylglycerol phosphate phosphatase (n-C14:0) (PGPP140)
   H2O + Phosphatidylglycerophosphate (ditetradecanoyl, n-C14:0) → Phosphatidylglycerol (ditetradecanoyl, n-C14:0) + Phosphate  (cytosol)

17. Acyl-(acyl carrier protein):phosphate acyltransferase (C14:1) (ACPPAT141)
   H+ + Phosphate + Cis-tetradec-7-enoyl-[acyl-carrier protein] (n-C14:1) → Acyl carrier protein + Tetradecanoyl-phosphate (n-C14:1)  (cytosol)
   Genes: WP_040374130.1

18. Acyl-phosphate:glycerol-3-phosphate acyltransferase (C14:1) (APG3PAT141)
   Glycerol 3-phosphate + Tetradecanoyl-phosphate (n-C14:1) → 1-tetradec-7-enoyl-sn-glycerol 3-phosphate + H+ + Phosphate  (cytosol)
   Genes: WP_051387401.1

19. 1-tetradec-7-enoyl-sn-glycerol 3-phosphate O-acyltransferase (n-C14:1) (AGPAT141), EC 2.3.1.51
   1-tetradec-7-enoyl-sn-glycerol 3-phosphate + Cis-tetradec-7-enoyl-[acyl-carrier protein] (n-C14:1) → Acyl carrier protein + 1,2-ditetradec-7-enoyl-sn-glycerol 3-phosphate  (cytosol)

20. Acylphosphatase (C14:1) (APH141)
   H2O + Tetradecanoyl-phosphate (n-C14:1) → 2 H+ + Phosphate + Tetradecenoate (n-C14:1)  (cytosol)

21. 2-acyl-glycerophospho-ethanolamine acyltransferase (n-C14:1) (2AGPEAT141)
   2-Acyl-sn-glycero-3-phosphoethanolamine (n-C14:1) + ATP + Tetradecenoate (n-C14:1) → AMP + Phosphatidylethanolamine (ditetradec-7-enoyl, n-C14:1) + Diphosphate  (cytosol)

22. Acyl-(acyl carrier protein):phosphate acyltransferase (C16:0) (ACPPAT160)
   H+ + Palmitoyl-ACP (n-C16:0ACP) + Phosphate → Acyl carrier protein + Hexadecanoyl-phosphate (n-C16:0)  (cytosol)
   Genes: WP_040374130.1

23. Acyl-phosphate:glycerol-3-phosphate acyltransferase (C16:0) (APG3PAT160)
   Glycerol 3-phosphate + Hexadecanoyl-phosphate (n-C16:0) → 1-hexadecanoyl-sn-glycerol 3-phosphate + H+ + Phosphate  (cytosol)
   Genes: WP_051387401.1

24. 1-hexadecanoyl-sn-glycerol 3-phosphate O-acyltransferase (n-C16:0) (AGPAT160), EC 2.3.1.51
   1-hexadecanoyl-sn-glycerol 3-phosphate + Palmitoyl-ACP (n-C16:0ACP) → Acyl carrier protein + 1,2-dihexadecanoyl-sn-glycerol 3-phosphate  (cytosol)
   Genes: WP_040373313.1 or WP_081704924.1

25. CDP-diacylglycerol synthetase (n-C16:0) (DASYN160), EC 2.7.7.41
   CTP + H+ + 1,2-dihexadecanoyl-sn-glycerol 3-phosphate → CDP-1,2-dihexadecanoylglycerol + Diphosphate  (cytosol)
   Genes: WP_040376506.1

26. Phosphatidylglycerol synthase (n-C16:0) (PGSA160), EC 2.7.8.5
   CDP-1,2-dihexadecanoylglycerol + Glycerol 3-phosphate → CMP + H+ + Phosphatidylglycerophosphate (dihexadecanoyl, n-C16:0)  (cytosol)

27. Phosphatidylglycerol phosphate phosphatase (n-C16:0) (PGPP160), EC 3.1.3.27
   H2O + Phosphatidylglycerophosphate (dihexadecanoyl, n-C16:0) → Phosphatidylglycerol (dihexadecanoyl, n-C16:0) + Phosphate  (cytosol)

28. Phosphatidylserine syntase (n-C16:0) (PSSA160), EC 2.7.8.8
   CDP-1,2-dihexadecanoylglycerol + L-Serine → CMP + H+ + Phosphatidylserine (dihexadecanoyl, n-C16:0)  (cytosol)
   Genes: WP_040374818.1

29. Phosphatidylserine decarboxylase (n-C16:0) (PSD160), EC 4.1.1.65
   H+ + Phosphatidylserine (dihexadecanoyl, n-C16:0) → CO2 + Phosphatidylethanolamine (dihexadecanoyl, n-C16:0)  (cytosol)

30. Acyl-(acyl carrier protein):phosphate acyltransferase (C16:1) (ACPPAT161)
   H+ + Cis-hexadec-9-enoyl-[acyl-carrier protein] (n-C16:1) + Phosphate → Acyl carrier protein + Hexadecanoyl-phosphate (n-C16:1)  (cytosol)
   Genes: WP_040374130.1

31. Acyl-phosphate:glycerol-3-phosphate acyltransferase (C16:1) (APG3PAT161)
   Glycerol 3-phosphate + Hexadecanoyl-phosphate (n-C16:1) → 1-hexadec-9-enoyl-sn-glycerol 3-phosphate + H+ + Phosphate  (cytosol)
   Genes: WP_051387401.1

32. 1-hexadec-7-enoyl-sn-glycerol 3-phosphate O-acyltransferase (n-C16:1) (AGPAT161), EC 2.3.1.51
   1-hexadec-9-enoyl-sn-glycerol 3-phosphate + Cis-hexadec-9-enoyl-[acyl-carrier protein] (n-C16:1) → Acyl carrier protein + 1,2-dihexadec-9-enoyl-sn-glycerol 3-phosphate  (cytosol)
   Genes: WP_040373313.1 or WP_081704924.1

33. CDP-diacylglycerol synthetase (n-C16:1) (DASYN161), EC 2.7.7.41
   CTP + H+ + 1,2-dihexadec-9-enoyl-sn-glycerol 3-phosphate → CDP-1,2-dihexadec-9-enoylglycerol + Diphosphate  (cytosol)
   Genes: WP_040376506.1

34. Phosphatidylglycerol synthase (n-C16:1) (PGSA161), EC 2.7.8.5
   CDP-1,2-dihexadec-9-enoylglycerol + Glycerol 3-phosphate → CMP + H+ + Phosphatidylglycerophosphate (dihexadec-9-enoyl, n-C16:1)  (cytosol)

35. Phosphatidylglycerol phosphate phosphatase (n-C16:1) (PGPP161), EC 3.1.3.27
   H2O + Phosphatidylglycerophosphate (dihexadec-9-enoyl, n-C16:1) → Phosphatidylglycerol (dihexadec-9-enoyl, n-C16:1) + Phosphate  (cytosol)

36. Acyl-(acyl carrier protein):phosphate acyltransferase (C18:0) (ACPPAT180)
   H+ + Octadecanoyl-ACP (n-C18:0ACP) + Phosphate → Acyl carrier protein + Octadecanoyl-phosphate (n-C18:0)  (cytosol)
   Genes: WP_040374130.1

37. Acyl-phosphate:glycerol-3-phosphate acyltransferase (C18:0) (APG3PAT180)
   Glycerol 3-phosphate + Octadecanoyl-phosphate (n-C18:0) → 1-octadecanoyl-sn-glycerol 3-phosphate + H+ + Phosphate  (cytosol)
   Genes: WP_051387401.1

38. 1-octadecanoyl-sn-glycerol 3-phosphate O-acyltransferase (n-C18:0) (AGPAT180), EC 2.3.1.51
   1-octadecanoyl-sn-glycerol 3-phosphate + Octadecanoyl-ACP (n-C18:0ACP) → Acyl carrier protein + 1,2-dioctadecanoyl-sn-glycerol 3-phosphate  (cytosol)
   Genes: WP_040373313.1 or WP_081704924.1

39. CDP-diacylglycerol synthetase (n-C18:0) (DASYN180), EC 2.7.7.41
   CTP + H+ + 1,2-dioctadecanoyl-sn-glycerol 3-phosphate → CDP-1,2-dioctadecanoylglycerol + Diphosphate  (cytosol)
   Genes: WP_040376506.1

40. Phosphatidylglycerol synthase (n-C18:0) (PGSA180), EC 2.7.8.5
   CDP-1,2-dioctadecanoylglycerol + Glycerol 3-phosphate → CMP + H+ + Phosphatidylglycerophosphate (dioctadecanoyl, n-C18:0)  (cytosol)

41. Phosphatidylglycerol phosphate phosphatase (n-C18:0) (PGPP180), EC 3.1.3.27
   H2O + Phosphatidylglycerophosphate (dioctadecanoyl, n-C18:0) → Phosphatidylglycerol (dioctadecanoyl, n-C18:0) + Phosphate  (cytosol)

42. Phosphatidylserine syntase (n-C18:0) (PSSA180), EC 2.7.8.8
   CDP-1,2-dioctadecanoylglycerol + L-Serine → CMP + H+ + Phosphatidylserine (dioctadecanoyl, n-C18:0)  (cytosol)
   Genes: WP_040374818.1

43. Phosphatidylserine decarboxylase (n-C18:0) (PSD180), EC 4.1.1.65
   H+ + Phosphatidylserine (dioctadecanoyl, n-C18:0) → CO2 + Phosphatidylethanolamine (dioctadecanoyl, n-C18:0)  (cytosol)

44. Acyl-(acyl carrier protein):phosphate acyltransferase (C18:1) (ACPPAT181)
   H+ + Cis-octadec-11-enoyl-[acyl-carrier protein] (n-C18:1) + Phosphate → Acyl carrier protein + Octadecanoyl-phosphate (n-C18:1)  (cytosol)
   Genes: WP_040374130.1

45. Acyl-phosphate:glycerol-3-phosphate acyltransferase (C18:1) (APG3PAT181)
   Glycerol 3-phosphate + Octadecanoyl-phosphate (n-C18:1) → 1-octadec-11-enoyl-sn-glycerol 3-phosphate + H+ + Phosphate  (cytosol)
   Genes: WP_051387401.1

46. 1-octadec-7-enoyl-sn-glycerol 3-phosphate O-acyltransferase (n-C18:1) (AGPAT181), EC 2.3.1.51
   1-octadec-11-enoyl-sn-glycerol 3-phosphate + Cis-octadec-11-enoyl-[acyl-carrier protein] (n-C18:1) → Acyl carrier protein + 1,2-dioctadec-11-enoyl-sn-glycerol 3-phosphate  (cytosol)
   Genes: WP_040373313.1 or WP_081704924.1

47. CDP-diacylglycerol synthetase (n-C18:1) (DASYN181), EC 2.7.7.41
   CTP + H+ + 1,2-dioctadec-11-enoyl-sn-glycerol 3-phosphate → CDP-1,2-dioctadec-11-enoylglycerol + Diphosphate  (cytosol)
   Genes: WP_040376506.1

48. Phosphatidylglycerol synthase (n-C18:1) (PGSA181), EC 2.7.8.5
   CDP-1,2-dioctadec-11-enoylglycerol + Glycerol 3-phosphate → CMP + H+ + Phosphatidylglycerophosphate (dioctadec-11-enoyl, n-C18:1)  (cytosol)

49. Phosphatidylglycerol phosphate phosphatase (n-C18:1) (PGPP181), EC 3.1.3.27
   H2O + Phosphatidylglycerophosphate (dioctadec-11-enoyl, n-C18:1) → Phosphatidylglycerol (dioctadec-11-enoyl, n-C18:1) + Phosphate  (cytosol)

50. Glycerophosphodiester phosphodiesterase (Glycerophosphoglycerol) (GPDDA4), EC 3.1.4.46
   Glycerophosphoglycerol + H2O → Glycerol + Glycerol 3-phosphate + H+  (cytosol)
   Genes: WP_040372960.1 or WP_051387504.1

51. Glycerol-3-phosphate acyltransferase (C12:0) (G3PAT120), EC 2.3.1.15
   Dodecanoyl-ACP (n-C12:0ACP) + Glycerol 3-phosphate → 1-dodecanoyl-sn-glycerol 3-phosphate + Acyl carrier protein  (cytosol)
   Genes: WP_040374130.1

52. Glycerol-3-phosphate acyltransferase (C14:0) (G3PAT140), EC 2.3.1.15
   Glycerol 3-phosphate + Myristoyl-ACP (n-C14:0ACP) → 1-tetradecanoyl-sn-glycerol 3-phosphate + Acyl carrier protein  (cytosol)
   Genes: WP_040374130.1

53. Glycerol-3-phosphate acyltransferase (C16:0) (G3PAT160), EC 2.3.1.15
   Glycerol 3-phosphate + Palmitoyl-ACP (n-C16:0ACP) → 1-hexadecanoyl-sn-glycerol 3-phosphate + Acyl carrier protein  (cytosol)
   Genes: WP_040374130.1

54. Glycerol-3-phosphate acyltransferase (C16:1) (G3PAT161), EC 2.3.1.15
   Glycerol 3-phosphate + Cis-hexadec-9-enoyl-[acyl-carrier protein] (n-C16:1) → 1-hexadec-9-enoyl-sn-glycerol 3-phosphate + Acyl carrier protein  (cytosol)
   Genes: WP_040374130.1

55. Glycerol-3-phosphate acyltransferase (C18:0) (G3PAT180), EC 2.3.1.15
   Glycerol 3-phosphate + Octadecanoyl-ACP (n-C18:0ACP) → 1-octadecanoyl-sn-glycerol 3-phosphate + Acyl carrier protein  (cytosol)
   Genes: WP_040374130.1

56. Glycerol-3-phosphate acyltransferase (C18:1) (G3PAT181), EC 2.3.1.15
   Glycerol 3-phosphate + Cis-octadec-11-enoyl-[acyl-carrier protein] (n-C18:1) → 1-octadec-11-enoyl-sn-glycerol 3-phosphate + Acyl carrier protein  (cytosol)
   Genes: WP_040374130.1

57. Glycerol-3-phosphate dehydrogenase (NAD) (G3PD1), EC 1.1.1.94
   Glycerol 3-phosphate + NAD+ ⇌ Dihydroxyacetone phosphate + H+ + NADH  (cytosol)
   Genes: WP_040373310.1

58. Glycerol 3 phosphate dehydrogenase  menaquinone 7 (G3PD4)
   Glycerol 3-phosphate + Menaquinone 7 → Dihydroxyacetone phosphate + Menaquinol 7  (cytosol)
   Genes: WP_040375309.1

59. Lysophospholipase L2 (2-acylglycerophosphotidate, n-C18:0) (LPLIPAL2A180), EC 3.1.1.5
   2-octadecanoyl-sn-glycerol 3-phosphate + H2O → Glycerol 3-phosphate + 2 H+ + Octadecanoate (n-C18:0)  (cytosol)

60. Lysophospholipase L2 (2-acylglycerophosphotidate, n-C18:1) (LPLIPAL2A181)
   2-octadec-11-enoyl-sn-glycerol 3-phosphate + H2O → Glycerol 3-phosphate + 2 H+ + Octadecenoate (n-C18:1)  (cytosol)

61. Lysophospholipase L2 (2-acylglycerophosphoethanolamine, n-C12:0) (LPLIPAL2E120)
   2-Acyl-sn-glycero-3-phosphoethanolamine (n-C12:0) + H2O → Dodecanoate (n-C12:0) + Sn-Glycero-3-phosphoethanolamine + H+  (cytosol)

62. 2-acyl-glycerophospho-ethanolamine acyltransferase (n-C12:0) (2AGPEAT120)
   2-Acyl-sn-glycero-3-phosphoethanolamine (n-C12:0) + ATP + Dodecanoate (n-C12:0) → AMP + Phosphatidylethanolamine (didodecanoyl, n-C12:0) + Diphosphate  (cytosol)

63. Glycerophosphodiester phosphodiesterase (Glycerophosphoethanolamine) (GPDDA2), EC 3.1.4.46
   Sn-Glycero-3-phosphoethanolamine + H2O → Ethanolamine + Glycerol 3-phosphate + H+  (cytosol)
   Genes: WP_040372960.1 or WP_051387504.1

64. Lysophospholipase L2 (2-acylglycerophosphoethanolamine, n-C16:0) (LPLIPAL2E160), EC 3.1.1.5
   2-Acyl-sn-glycero-3-phosphoethanolamine (n-C16:0) + H2O → Sn-Glycero-3-phosphoethanolamine + H+ + Hexadecanoate (n-C16:0)  (cytosol)
   Genes: WP_040374165.1

65. Lysophospholipase L2 (2-acylglycerophosphoethanolamine, n-C18:0) (LPLIPAL2E180), EC 3.1.1.5
   2-Acyl-sn-glycero-3-phosphoethanolamine (n-C18:0) + H2O → Sn-Glycero-3-phosphoethanolamine + H+ + Octadecanoate (n-C18:0)  (cytosol)
   Genes: WP_040374165.1

66. Phosphatidylglycerol phosphate phosphatase (periplasm, n-C14:0) (PGPP120pp), EC 3.1.3.27
   H2O + Phosphatidylglycerophosphate (didodecanoyl, n-C12:0) → Phosphatidylglycerol (didodecanoyl, n-C12:0) + Phosphate  (periplasm)

67. Cardiolipin synthase (periplasmic, n-C12:0) (CLPNS120pp)
   2 Phosphatidylglycerol (didodecanoyl, n-C12:0) ⇌ Cardiolipin (tetradodecanoyl, n-C12:0) + Glycerol  (periplasm)
   Genes: WP_040374943.1

68. Cardiolipin hydrolase (periplasm, n-C12:0) (CLPNH120pp)
   Cardiolipin (tetradodecanoyl, n-C12:0) + H2O → H+ + 1,2-didodecanoyl-sn-glycerol 3-phosphate + Phosphatidylglycerol (didodecanoyl, n-C12:0)  (periplasm)

69. Phospholipase A2 (phosphatidate, n-C12:0) (periplasm) (PLIPA2A120pp), EC 3.1.1.4
   H2O + 1,2-didodecanoyl-sn-glycerol 3-phosphate → 1-dodecanoyl-sn-glycerol 3-phosphate + Dodecanoate (n-C12:0) + H+  (periplasm)

70. Lysophospholipase L1 (2-acylglycerophosphotidate, n-C12:0) (periplasm) (LPLIPAL1A120pp), EC 3.1.1.5
   1-dodecanoyl-sn-glycerol 3-phosphate + H2O → Dodecanoate (n-C12:0) + Glycerol 3-phosphate + H+  (periplasm)

71. Cardiolipin synthase (periplasmic, n-C14:0) (CLPNS140pp)
   2 Phosphatidylglycerol (ditetradecanoyl, n-C14:0) ⇌ Cardiolipin (tetratetradecanoyl, n-C14:0) + Glycerol  (periplasm)
   Genes: WP_040374943.1

72. Cardiolipin hydrolase (periplasm, n-C14:0) (CLPNH140pp)
   Cardiolipin (tetratetradecanoyl, n-C14:0) + H2O → H+ + 1,2-ditetradecanoyl-sn-glycerol 3-phosphate + Phosphatidylglycerol (ditetradecanoyl, n-C14:0)  (periplasm)

73. Phospholipase A2 (phosphatidate, n-C14:0) (periplasm) (PLIPA2A140pp), EC 3.1.1.4
   H2O + 1,2-ditetradecanoyl-sn-glycerol 3-phosphate → 1-tetradecanoyl-sn-glycerol 3-phosphate + H+ + Tetradecanoate (n-C14:0)  (periplasm)

74. Lysophospholipase L1 (2-acylglycerophosphotidate, n-C14:0) (periplasm) (LPLIPAL1A140pp), EC 3.1.1.5
   1-tetradecanoyl-sn-glycerol 3-phosphate + H2O → Glycerol 3-phosphate + H+ + Tetradecanoate (n-C14:0)  (periplasm)

75. Cardiolipin synthase (periplasmic, n-C16:0) (CLPNS160pp)
   2 Phosphatidylglycerol (dihexadecanoyl, n-C16:0) ⇌ Cardiolipin (tetrahexadecanoyl, n-C16:0) + Glycerol  (periplasm)
   Genes: WP_040374943.1

76. Cardiolipin hydrolase (periplasm, n-C16:0) (CLPNH160pp)
   Cardiolipin (tetrahexadecanoyl, n-C16:0) + H2O → H+ + 1,2-dihexadecanoyl-sn-glycerol 3-phosphate + Phosphatidylglycerol (dihexadecanoyl, n-C16:0)  (periplasm)

77. Phospholipase A2 (phosphatidate, n-C16:0) (periplasm) (PLIPA2A160pp), EC 3.1.1.4
   H2O + 1,2-dihexadecanoyl-sn-glycerol 3-phosphate → 1-hexadecanoyl-sn-glycerol 3-phosphate + H+ + Hexadecanoate (n-C16:0)  (periplasm)

78. Lysophospholipase L1 (2-acylglycerophosphotidate, n-C16:0) (periplasm) (LPLIPAL1A160pp), EC 3.1.1.5
   1-hexadecanoyl-sn-glycerol 3-phosphate + H2O → Glycerol 3-phosphate + H+ + Hexadecanoate (n-C16:0)  (periplasm)

79. Cardiolipin synthase (periplasmic, n-C16:1) (CLPNS161pp)
   2 Phosphatidylglycerol (dihexadec-9-enoyl, n-C16:1) ⇌ Cardiolipin (tetrahexadec-9-enoyl, n-C16:1) + Glycerol  (periplasm)
   Genes: WP_040374943.1

80. Cardiolipin hydrolase (periplasm, n-C16:1) (CLPNH161pp)
   Cardiolipin (tetrahexadec-9-enoyl, n-C16:1) + H2O → H+ + 1,2-dihexadec-9-enoyl-sn-glycerol 3-phosphate + Phosphatidylglycerol (dihexadec-9-enoyl, n-C16:1)  (periplasm)

81. Phospholipase A2 (phosphatidate, n-C16:1) (periplasm) (PLIPA2A161pp)
   H2O + 1,2-dihexadec-9-enoyl-sn-glycerol 3-phosphate → 1-hexadec-9-enoyl-sn-glycerol 3-phosphate + H+ + Hexadecenoate (n-C16:1)  (periplasm)

82. Lysophospholipase L1 (2-acylglycerophosphotidate, n-C16:1) (periplasm) (LPLIPAL1A161pp)
   1-hexadec-9-enoyl-sn-glycerol 3-phosphate + H2O → Glycerol 3-phosphate + H+ + Hexadecenoate (n-C16:1)  (periplasm)

83. Cardiolipin synthase (periplasmic, n-C18:0) (CLPNS180pp)
   2 Phosphatidylglycerol (dioctadecanoyl, n-C18:0) ⇌ Cardiolipin (tetraoctadecanoyl, n-C18:0) + Glycerol  (periplasm)
   Genes: WP_040374943.1

84. Cardiolipin hydrolase (periplasm, n-C18:0) (CLPNH180pp)
   Cardiolipin (tetraoctadecanoyl, n-C18:0) + H2O → H+ + 1,2-dioctadecanoyl-sn-glycerol 3-phosphate + Phosphatidylglycerol (dioctadecanoyl, n-C18:0)  (periplasm)

85. Phospholipase A1 (phosphatidate, n-C18:0) (periplasm) (PLIPA1A180pp), EC 3.1.1.32
   H2O + 1,2-dioctadecanoyl-sn-glycerol 3-phosphate → 2-octadecanoyl-sn-glycerol 3-phosphate + Octadecanoate (n-C18:0)  (periplasm)

86. Cardiolipin synthase (periplasmic, n-C18:1) (CLPNS181pp)
   2 Phosphatidylglycerol (dioctadec-11-enoyl, n-C18:1) ⇌ Cardiolipin (tetraoctadec-11-enoyl, n-C18:1) + Glycerol  (periplasm)
   Genes: WP_040374943.1

87. Cardiolipin hydrolase (periplasm, n-C18:1) (CLPNH181pp)
   Cardiolipin (tetraoctadec-11-enoyl, n-C18:1) + H2O → H+ + 1,2-dioctadec-11-enoyl-sn-glycerol 3-phosphate + Phosphatidylglycerol (dioctadec-11-enoyl, n-C18:1)  (periplasm)

88. Phospholipase A1 (phosphatidate, n-C18:1) (periplasm) (PLIPA1A181pp)
   H2O + 1,2-dioctadec-11-enoyl-sn-glycerol 3-phosphate → 2-octadec-11-enoyl-sn-glycerol 3-phosphate + Octadecenoate (n-C18:1)  (periplasm)

89. Phospholipase A1 (phosphatidylethanolamine, n-C12:0) (periplasm) (PLIPA1E120pp)
   H2O + Phosphatidylethanolamine (didodecanoyl, n-C12:0) → 2-Acyl-sn-glycero-3-phosphoethanolamine (n-C12:0) + Dodecanoate (n-C12:0) + H+  (periplasm)

90. Phospholipase A1 (phosphatidylethanolamine, n-C14:0) (periplasm) (PLIPA1E140pp)
   H2O + Phosphatidylethanolamine (ditetradecanoyl, n-C14:0) → 2-Acyl-sn-glycero-3-phosphoethanolamine (n-C14:0) + H+ + Tetradecanoate (n-C14:0)  (periplasm)

91. Phospholipase A1 (phosphatidylethanolamine, n-C14:1) (periplasm) (PLIPA1E141pp)
   H2O + Phosphatidylethanolamine (ditetradec-7-enoyl, n-C14:1) → 2-Acyl-sn-glycero-3-phosphoethanolamine (n-C14:1) + H+ + Tetradecenoate (n-C14:1)  (periplasm)

92. Phospholipase A1 (phosphatidylethanolamine, n-C16:0) (periplasm) (PLIPA1E160pp), EC 3.1.1.32
   H2O + Phosphatidylethanolamine (dihexadecanoyl, n-C16:0) → 2-Acyl-sn-glycero-3-phosphoethanolamine (n-C16:0) + H+ + Hexadecanoate (n-C16:0)  (periplasm)

93. Phospholipase A1 (phosphatidylethanolamine, n-C16:1) (periplasm) (PLIPA1E161pp)
   H2O + Phosphatidylethanolamine (dihexadec-9enoyl, n-C16:1) → 2-Acyl-sn-glycero-3-phosphoethanolamine (n-C16:1) + H+ + Hexadecenoate (n-C16:1)  (periplasm)

94. Phospholipase A1 (phosphatidylethanolamine, n-C18:0) (periplasm) (PLIPA1E180pp), EC 3.1.1.32
   H2O + Phosphatidylethanolamine (dioctadecanoyl, n-C18:0) → 2-Acyl-sn-glycero-3-phosphoethanolamine (n-C18:0) + H+ + Octadecanoate (n-C18:0)  (periplasm)

95. Phospholipase A2 (phosphatidate, n-C14:1) (periplasm) (PLIPA2A141pp), EC 3.1.1.4
   H2O + 1,2-ditetradec-7-enoyl-sn-glycerol 3-phosphate → 1-tetradec-7-enoyl-sn-glycerol 3-phosphate + H+ + Tetradecenoate (n-C14:1)  (periplasm)

96. Lysophospholipase L1 (2-acylglycerophosphotidate, n-C14:1) (periplasm) (LPLIPAL1A141pp), EC 3.1.1.5
   1-tetradec-7-enoyl-sn-glycerol 3-phosphate + H2O → Glycerol 3-phosphate + H+ + Tetradecenoate (n-C14:1)  (periplasm)

Genes: WP_040374130.1, WP_081704924.1, WP_040373313.1, WP_051387401.1, WP_040374943.1, WP_040376506.1, WP_040373310.1, WP_040375309.1, WP_040372960.1, WP_051387504.1, WP_040374165.1, WP_040374818.1